DNA replication in Grus americana

Class: Genetic information processing. Proteins placed by automatic annotation (unreviewed entries).

Member: ribonucleoside-diphosphate reductase (EC 1.17.4.1). Genes: Rrm1 (GRUAME_R00059, A0A850TR44)
  a 2'-deoxyribonucleoside 5'-diphosphate + [thioredoxin]-disulfide + H2O = a ribonucleoside 5'-diphosphate + [thioredoxin]-dithiol [RHEA:23252]
